# Insect hormone biosynthesis - Mugil cephalus (flathead mullet)
KEGG pathway mcep00981
Organism: Mugil cephalus (flathead mullet) (Eukaryotes > Animals > Fishes > other Teleostei)
The steps and any description are KEGG's general ones. This genome's genes are matched to them by orthology.
Class: Metabolism > Metabolism of terpenoids and polyketides

## Reactions
- 2-trans,6-trans-Farnesal => Farnesoic acid. 2-trans,6-trans-Farnesal + NAD+ + H2O <=> Farnesoic acid + NADH + H+ (R08146, EC 1.2.1.3). Catalysed by aldehyde dehydrogenase (NAD+): aldh16a1 (124997597), 125013531, 125014106, 125016696, 125021607.
- Cholesterol => 7-Dehydrocholesterol. Cholesterol + Oxygen + NADH + H+ <=> 7-Dehydrocholesterol + NAD+ + 2 H2O (R11007, EC 1.14.19.21). Catalysed by cholesterol 7-desaturase: zgc:92275 (124996303).
- Cholesterol => 7-Dehydrocholesterol. Cholesterol + Oxygen + NADPH + H+ <=> 7-Dehydrocholesterol + NADP+ + 2 H2O (R11008, EC 1.14.19.21). Catalysed by cholesterol 7-desaturase: zgc:92275.
